Organism: Albidovulum denitrificans. Proteins placed by automatic annotation (unreviewed entries).

Sub-pathway: L-serine from 3-phospho-D-glycerate
Step 1 of 3: phosphoglycerate dehydrogenase (EC 1.1.1.95); 2-oxoglutarate reductase (EC 1.1.1.399). Genes: LX70_03264 (A0A2S8S466)
  (2R)-3-phosphoglycerate + NAD(+) = 3-phosphooxypyruvate + NADH + H(+) [RHEA:12641]
  (R)-2-hydroxyglutarate + NAD(+) = 2-oxoglutarate + NADH + H(+) [RHEA:49612]
Step 2 of 3: phosphoserine transaminase (EC 2.6.1.52). Genes: LX70_03263 (A0A2S8S4D6)
  O-phospho-L-serine + 2-oxoglutarate = 3-phosphooxypyruvate + L-glutamate [RHEA:14329]
Step 3 of 3: phosphoserine phosphatase (EC 3.1.3.3). Genes: LX70_03261 (A0A2S8S473)
  O-phospho-L-serine + H2O = L-serine + phosphate [RHEA:21208]
  O-phospho-D-serine + H2O = D-serine + phosphate [RHEA:24873]

Pathway: L-serine biosynthesis (amino-acid biosynthesis) in Albidovulum denitrificans.
